Organism: Mus musculus (translated from human by orthology)
Evidence: text mining, prediction, high-throughput screens or automatic expansion of pathway diagrams; not curated as such by hand

Text-mined or predicted regulation:
- Transcription factors without a cited paper, each regulates transcription of [this gene product]: Arid2 [ReMap, DoRothEA confidence D]; Cebpa, Ctcf, Ets1, Fos, Foxa1, Gata2, Gata3, Hnf4a, Stat1, Tfap2c, Znf263 [PAZAR, DoRothEA confidence D]; Egr1 [JASPAR, PAZAR, DoRothEA confidence C]

Target: Eci3
Identifier: Q78JN3
Protein name: Enoyl-CoA delta isomerase 3, peroxisomal